# Lipid metabolism > fatty acid metabolism > acetyl-CoA generation > plastidial pyruvate dehydrogenase complex > E1 pyruvate dehydrogenase subcomplex

Organism: Solanum lycopersicum
Source: MapMan bin assignment (MapMan store resource 539)

Lipid metabolism > fatty acid metabolism > acetyl-CoA generation > plastidial pyruvate dehydrogenase complex > E1 pyruvate dehydrogenase subcomplex > subunit alpha (2):
LOC101256355, LOC101256654

Lipid metabolism > fatty acid metabolism > acetyl-CoA generation > plastidial pyruvate dehydrogenase complex > E1 pyruvate dehydrogenase subcomplex > subunit beta (2):
LOC101252977, LOC101268205

Identifier: 5.1.2.2.1
Parent bin: Lipid metabolism > fatty acid metabolism > acetyl-CoA generation > plastidial pyruvate dehydrogenase complex
Child terms with annotated genes: Lipid metabolism > fatty acid metabolism > acetyl-CoA generation > plastidial pyruvate dehydrogenase complex > E1 pyruvate dehydrogenase subcomplex > subunit alpha (2); Lipid metabolism > fatty acid metabolism > acetyl-CoA generation > plastidial pyruvate dehydrogenase complex > E1 pyruvate dehydrogenase subcomplex > subunit beta (2)
